Organism: Pseudoalteromonas espejiana. Proteins placed by automatic annotation (unreviewed entries).

Sub-pathway: ADP-L-glycero-beta-D-manno-heptose from D-glycero-beta-D-manno-heptose 7-phosphate
Step 1 of 4: D-glycero-beta-D-manno-heptose-7-phosphate kinase (EC 2.7.1.167); D-glycero-beta-D-manno-heptose 1-phosphate adenylyltransferase (EC 2.7.7.70). Genes: hldE (PES01_16610, A0A510XUS6)
  D-glycero-beta-D-manno-heptose 7-phosphate + ATP = D-glycero-beta-D-manno-heptose 1,7-bisphosphate + ADP + H(+) [RHEA:27473]
  D-glycero-beta-D-manno-heptose 1-phosphate + ATP + H(+) = ADP-D-glycero-beta-D-manno-heptose + diphosphate [RHEA:27465]

Pathway: ADP-L-glycero-beta-D-manno-heptose biosynthesis (nucleotide-sugar biosynthesis) in Pseudoalteromonas espejiana.
